XMP biosynthesis via de novo pathway in Mucilaginibacter paludis DSM 18603

Class: Purine metabolism. Proteins placed by automatic annotation (unreviewed entries).

Sub-pathway: XMP from IMP
Step 1 of 1: IMP dehydrogenase (EC 1.1.1.205). Genes: guaB (Mucpa_4732, H1Y0S7)
  IMP + NAD(+) + H2O = XMP + NADH + H(+) [RHEA:11708]
